Pyridoxine 5'-phosphate biosynthesis in Pelodiscus sinensis

Class: Cofactor biosynthesis. Proteins placed by automatic annotation (unreviewed entries).

Sub-pathway: pyridoxine 5'-phosphate from D-erythrose 4-phosphate
Step 3 of 5: phosphoserine transaminase (EC 2.6.1.52). Genes: ENSPSIG00000006099.1 (K7FF48)
  O-phospho-L-serine + 2-oxoglutarate = 3-phosphooxypyruvate + L-glutamate [RHEA:14329]
